# Polycyclic aromatic hydrocarbon degradation - Allobosea vestrisii
KEGG pathway bves00624
Organism: Allobosea vestrisii (Prokaryotes > Bacteria > Alphaproteobacteria > Allobosea)
The steps and any description are KEGG's general ones. This genome's genes are matched to them by orthology.
Class: Metabolism > Xenobiotics biodegradation and metabolism

Phthalate degradation, phthalate => protocatechuate (module M00623, complete in this genome)
Step 1: Phthalate => cis-4,5-Dihydroxycyclohexa-1(6),2-diene-1,2-dicarboxylate. Phthalate + Oxygen + NADH + H+ <=> cis-4,5-Dihydroxycyclohexa-1(6),2-diene-1,2-dicarboxylate + NAD+ (R03630, EC 1.14.12.7). Catalysed by phthalate 4,5-dioxygenase: QO058_19460; phthalate 4,5-dioxygenase reductase component: QO058_19455.
Step 2: cis-4,5-Dihydroxycyclohexa-1(6),2-diene-1,2-dicarboxylate => 4,5-Dihydroxyphthalate. cis-4,5-Dihydroxycyclohexa-1(6),2-diene-1,2-dicarboxylate + NAD+ <=> 4,5-Dihydroxyphthalate + NADH + H+ (R05275, EC 1.3.1.64). Catalysed by phthalate 4,5-cis-dihydrodiol dehydrogenase: QO058_19450.
Step 3: 4,5-Dihydroxyphthalate => 3,4-Dihydroxybenzoate. 4,5-Dihydroxyphthalate <=> 3,4-Dihydroxybenzoate + CO2 (R01635, EC 4.1.1.55). Catalysed by 4,5-dihydroxyphthalate decarboxylase: QO058_19495, QO058_25635.

Further reactions
3,4-Dihydroxybenzoate => 3-Carboxy-cis,cis-muconate. 3,4-Dihydroxybenzoate + Oxygen <=> 3-Carboxy-cis,cis-muconate (R01631, EC 1.13.11.3). Catalysed by protocatechuate 3,4-dioxygenase, alpha subunit: pcaG (QO058_19200); protocatechuate 3,4-dioxygenase, beta subunit: pcaH (QO058_19205).
4-Hydroxyphthalate => 3-Hydroxybenzoate. 4-Hydroxyphthalate <=> 3-Hydroxybenzoate + CO2 (R05375, EC 4.1.1.55). Catalysed by 4,5-dihydroxyphthalate decarboxylase: QO058_19495, QO058_25635.

Modules complete in this genome
Phthalate degradation, phthalate => protocatechuate (M00623)
